Organism: Avicennia marina
Source: MapMan bin assignment (PLAZA 5.0)

Genes assigned to this bin (1):
- MSTRG.6640

MapMan bin: Nucleotide metabolism > purines > catabolism > ureidoglycine aminohydrolase
Identifier: 6.1.5.9
Parent bin: Nucleotide metabolism > purines > catabolism
